PpGpp biosynthesis in Anaerobium acetethylicum

Class: Purine metabolism. Proteins placed by automatic annotation (unreviewed entries).

Sub-pathway: ppGpp from GTP
Step 1 of 2: GTP diphosphokinase (EC 2.7.6.5). Genes: SAMN05421730_100896 (A0A1D3TT86)
  GTP + ATP = guanosine 3'-diphosphate 5'-triphosphate + AMP [RHEA:22088]

Not placed at a step:
Other members. Genes: SAMN05421730_1001200 (A0A1D3TNQ0), SAMN05421730_1004118 (A0A1D3TRM8), SAMN05421730_100839 (A0A1D3TSZ9)
